# Cell cycle organisation > mitosis and meiosis > meiotic recombination > meiotic double strand break processing

Organism: Malus domestica
Source: MapMan bin assignment (PLAZA 5.0)

Cell cycle organisation > mitosis and meiosis > meiotic recombination > meiotic double strand break processing > MRE11-RAD50-NBS1 (MRN) complex (4):
MD03G1218100, MD05G1230300, MD09G1187400, MD11G1235900

Cell cycle organisation > mitosis and meiosis > meiotic recombination > meiotic double strand break processing > regulatory protein for RAD50 nuclear import (PHS1) (2):
- MD13G1097900
- MD13G1097800

Cell cycle organisation > mitosis and meiosis > meiotic recombination > meiotic double strand break processing > ssDNA endonuclease (COM1/SAE2) (2):
- MD07G1006900
- MD02G1315100

Identifier: 13.3.5.3
Parent bin: Cell cycle organisation > mitosis and meiosis > meiotic recombination
Child terms with annotated genes: Cell cycle organisation > mitosis and meiosis > meiotic recombination > meiotic double strand break processing > MRE11-RAD50-NBS1 (MRN) complex (4); Cell cycle organisation > mitosis and meiosis > meiotic recombination > meiotic double strand break processing > regulatory protein for RAD50 nuclear import (PHS1) (2); Cell cycle organisation > mitosis and meiosis > meiotic recombination > meiotic double strand break processing > ssDNA endonuclease (COM1/SAE2) (2)
